L-proline biosynthesis in Sulfuricaulis limicola

Class: Amino-acid biosynthesis. Proteins placed by automatic annotation (unreviewed entries).

Sub-pathway: L-glutamate 5-semialdehyde from L-glutamate
Step 1 of 2: glutamate 5-kinase (EC 2.7.2.11). Genes: proB (SCL_0917, A0A1B4XEK0)
  L-glutamate + ATP = L-glutamyl 5-phosphate + ADP [RHEA:14877]
Step 2 of 2: glutamate-5-semialdehyde dehydrogenase (EC 1.2.1.41). Genes: proA (SCL_0733, A0A1B4XE49)
  L-glutamate 5-semialdehyde + phosphate + NADP(+) = L-glutamyl 5-phosphate + NADPH + H(+) [RHEA:19541]

Sub-pathway: L-proline from L-glutamate 5-semialdehyde
Step 1 of 1: pyrroline-5-carboxylate reductase (EC 1.5.1.2). Genes: proC (SCL_2455, A0A1B4XIT9)
  L-proline + NADP(+) = (S)-1-pyrroline-5-carboxylate + NADPH + 2 H(+) [RHEA:14109]
  L-proline + NAD(+) = (S)-1-pyrroline-5-carboxylate + NADH + 2 H(+) [RHEA:14105]
